A KEGG organism pathway
Organism: Saimiri boliviensis boliviensis (Bolivian squirrel monkey) (Eukaryotes > Animals > Mammals > Primates) (part 2 of 2)
Projected from a reference pathway through KEGG orthologs, so not all of it need apply to this organism.

[Genes]
- NDUFA2 (101052501): NADH dehydrogenase [ubiquinone] 1 alpha subcomplex subunit 2 isoform X2 [K03946]
- NDUFA3 (101030840): NADH dehydrogenase [ubiquinone] 1 alpha subcomplex subunit 3 [K03947]
- NDUFA4L2 (101031560): NADH dehydrogenase [ubiquinone] 1 alpha subcomplex subunit 4-like 2 [K03948]
- NDUFA4 (101035938): cytochrome c oxidase subunit NDUFA4 [K03948]
- NDUFA5 (101027595): NADH dehydrogenase [ubiquinone] 1 alpha subcomplex subunit 5 [K03949]
- 101035220: NADH dehydrogenase (ubiquinone) 1 alpha subcomplex subunit 5 [K03949]
- 101039979: NADH dehydrogenase (ubiquinone) 1 alpha subcomplex subunit 5 [K03949]
- 104652594: NADH dehydrogenase (ubiquinone) 1 alpha subcomplex subunit 5 [K03949]
- 104653297: NADH dehydrogenase (ubiquinone) 1 alpha subcomplex subunit 5 [K03949]
- NDUFA6 (101051623): NADH dehydrogenase [ubiquinone] 1 alpha subcomplex subunit 6 [K03950]
- NDUFA7 (101038075): NADH dehydrogenase [ubiquinone] 1 alpha subcomplex subunit 7 [K03951]
- NDUFA8 (101035659): NADH dehydrogenase [ubiquinone] 1 alpha subcomplex subunit 8 [K03952]
- NDUFA9 (101028201): NADH dehydrogenase [ubiquinone] 1 alpha subcomplex subunit 9, mitochondrial [K03953]
- NDUFA10 (101028433): NADH dehydrogenase [ubiquinone] 1 alpha subcomplex subunit 10, mitochondrial [K03954]
- 101030516: NADH dehydrogenase (ubiquinone) 1 alpha/beta subcomplex 1, acyl-carrier protein [K03955]
- NDUFAB1 (101035902): acyl carrier protein, mitochondrial [K03955]
- NDUFA11 (101047198): NADH dehydrogenase [ubiquinone] 1 alpha subcomplex subunit 11 [K03956]
- 101039525: NADH dehydrogenase (ubiquinone) 1 beta subcomplex subunit 2 [K03958]
- NDUFB2 (101051290): NADH dehydrogenase [ubiquinone] 1 beta subcomplex subunit 2, mitochondrial isoform X1 [K03958]
- NDUFB3 (101029660): NADH dehydrogenase [ubiquinone] 1 beta subcomplex subunit 3 [K03959]
- NDUFB4 (101048990): NADH dehydrogenase [ubiquinone] 1 beta subcomplex subunit 4 [K03960]
- NDUFB5 (101034513): NADH dehydrogenase [ubiquinone] 1 beta subcomplex subunit 5, mitochondrial [K03961]
- NDUFB6 (101044891): NADH dehydrogenase [ubiquinone] 1 beta subcomplex subunit 6 isoform X2 [K03962]
- NDUFB7 (101033565): NADH dehydrogenase [ubiquinone] 1 beta subcomplex subunit 7 [K03963]
- NDUFB8 (104650487): NADH dehydrogenase [ubiquinone] 1 beta subcomplex subunit 8, mitochondrial isoform X1 [K03964]
- NDUFB9 (101028411): NADH dehydrogenase [ubiquinone] 1 beta subcomplex subunit 9 [K03965]
- NDUFB10 (101034007): NADH dehydrogenase [ubiquinone] 1 beta subcomplex subunit 10 [K03966]
- NDUFC2 (101051211): NADH dehydrogenase [ubiquinone] 1 subunit C2 [K03968]
- CHRM1 (101035927): muscarinic acetylcholine receptor M1 [K04129]
- CHRM3 (101051843): muscarinic acetylcholine receptor M3 [K04131]
- CHRM5 (101042089): muscarinic acetylcholine receptor M5 isoform X1 [K04133]
- GPR37 (101052932): prosaposin receptor [K04243]
- PPP3CB (101032266): serine/threonine-protein phosphatase 2B catalytic subunit beta isoform isoform X1 [K04348; EC 3.1.3.16]
- PPP3CA (101035788): serine/threonine-protein phosphatase 2B catalytic subunit alpha isoform isoform X1 [K04348; EC 3.1.3.16]
- PPP3CC (101045514): serine/threonine-protein phosphatase 2B catalytic subunit gamma isoform isoform X4 [K04348; EC 3.1.3.16]
- BDNF (101037414): brain-derived neurotrophic factor isoform X2 [K04355]
- BRAF (101052142): serine/threonine-protein kinase B-raf isoform X2 [K04365; EC 2.7.11.1]
- RAF1 (101054052): RAF proto-oncogene serine/threonine-protein kinase isoform X2 [K04366; EC 2.7.11.1]
- MAP2K1 (101040361): dual specificity mitogen-activated protein kinase kinase 1 [K04368; EC 2.7.12.2]
- MAP2K2 (101036151): dual specificity mitogen-activated protein kinase kinase 2 [K04369; EC 2.7.12.2]
- MAPK3 (101038546): mitogen-activated protein kinase 3 [K04371; EC 2.7.11.24]
- MAPK1 (101043202): mitogen-activated protein kinase 1 [K04371; EC 2.7.11.24]
- ATF4 (101034435): cyclic AMP-dependent transcription factor ATF-4 [K04374]
- MAPT (101029753): microtubule-associated protein tau isoform X1 [K04380]
- IL1A (101033360): interleukin-1 alpha [K04383]
- AXIN2 (101036328): axin-2 isoform X1 [K04385]
- FASLG (101035660): tumor necrosis factor ligand superfamily member 6 isoform X1 [K04389]
- FAS (101035635): tumor necrosis factor receptor superfamily member 6 [K04390]
- RAC1 (101042808): ras-related C3 botulinum toxin substrate 1 [K04392]
- CASP7 (101036039): caspase-7 [K04397; EC 3.4.22.60]
- CASP8 (101053601): caspase-8 isoform X1 [K04398; EC 3.4.22.61]
- CASP9 (101051525): caspase-9 isoform X1 [K04399; EC 3.4.22.62]
- MAP3K10 (101038631): mitogen-activated protein kinase kinase kinase 10 [K04418; EC 2.7.11.25]
- MAP3K5 (101034123): mitogen-activated protein kinase kinase kinase 5 [K04426; EC 2.7.11.25]
- MAP2K7 (101047840): dual specificity mitogen-activated protein kinase kinase 7 isoform X1 [K04431; EC 2.7.12.2]
- MAP2K3 (101034633): dual specificity mitogen-activated protein kinase kinase 3 isoform X2 [K04432; EC 2.7.12.2]
- MAP2K6 (101030219): dual specificity mitogen-activated protein kinase kinase 6 isoform X1 [K04433; EC 2.7.12.2]
- MAPK9 (101027742): mitogen-activated protein kinase 9 isoform X4 [K04440; EC 2.7.11.24]
- MAPK8 (101039160): mitogen-activated protein kinase 8 isoform X1 [K04440; EC 2.7.11.24]
- MAPK10 (101048066): mitogen-activated protein kinase 10 isoform X1 [K04440; EC 2.7.11.24]
- MAPK14 (101037444): mitogen-activated protein kinase 14 isoform X1 [K04441; EC 2.7.11.24]
- MAPK12 (101040899): mitogen-activated protein kinase 12 isoform X1 [K04441; EC 2.7.11.24]
- MAPK13 (101044137): mitogen-activated protein kinase 13 [K04441; EC 2.7.11.24]
- MAPK11 (101052690): mitogen-activated protein kinase 11 [K04441; EC 2.7.11.24]
- DDIT3 (104651132): DNA damage-inducible transcript 3 protein [K04452]
- PSEN1 (101027408): presenilin-1 isoform X1 [K04505; EC 3.4.23.-]
- CAMK2G (101031635): calcium/calmodulin-dependent protein kinase type II subunit gamma [K04515; EC 2.7.11.17]
- CAMK2D (101038342): calcium/calmodulin-dependent protein kinase type II subunit delta isoform X10 [K04515; EC 2.7.11.17]
- CAMK2A (101041452): calcium/calmodulin-dependent protein kinase type II subunit alpha isoform X1 [K04515; EC 2.7.11.17]
- 101041781: LOW QUALITY PROTEIN: calcium/calmodulin-dependent protein kinase type II delta chain-like [K04515; EC 2.7.11.17]
- CAMK2B (101052251): calcium/calmodulin-dependent protein kinase type II subunit beta [K04515; EC 2.7.11.17]
- IL1B (101033664): interleukin-1 beta [K04519]
- APP (101032971): amyloid beta A4 protein isoform X1 [K04520]
- PSEN2 (101051940): presenilin-2 isoform X1 [K04522; EC 3.4.23.-]
- SNCA (101033964): alpha-synuclein [K04528]
- HTT (101027463): huntingtin [K04533]
- 101031395: ubiquitin-conjugating enzyme E2 L3 [K04552; EC 2.3.2.23]
- UBE2L3 (101048612): ubiquitin-conjugating enzyme E2 L3 [K04552; EC 2.3.2.23]
- UBE2L6 (101047085): ubiquitin/ISG15-conjugating enzyme E2 L6 [K04553; EC 2.3.2.23]
- UBE2J2 (101045743): ubiquitin-conjugating enzyme E2 J2 [K04554; EC 2.3.2.23]
- UBE2G2 (101027547): ubiquitin-conjugating enzyme E2 G2 [K04555; EC 2.3.2.23]
- PARK2 (101029277): parkin [K04556; EC 2.3.2.31]
- SEPT5 (101033767): septin-5 isoform X2 [K04557]
- SNCAIP (101032886): synphilin-1 [K04558]
- HIP1 (101030760): huntingtin interacting protein 1 [K04559]
- STX1A (101030442): syntaxin-1A [K04560]
- SOD1 (101041105): superoxide dismutase [Cu-Zn] [K04565; EC 1.15.1.1]
- 101050084: superoxide dismutase [Cu-Zn]-like [K04565; EC 1.15.1.1]
- CCS (101040208): copper chaperone for superoxide dismutase [K04569]
- BCL2L1 (101039294): bcl-2-like protein 1 isoform X1 [K04570]
- NEFL (101053039): neurofilament light polypeptide isoform X1 [K04572]
- NEFM (101052715): neurofilament medium polypeptide [K04573]
- NEFH (101050157): neurofilament heavy polypeptide [K04574]
- ALS2 (101040861): alsin [K04575]
- GRM1 (101036619): metabotropic glutamate receptor 1 isoform X1 [K04603]
- GRM5 (101043023): metabotropic glutamate receptor 5 [K04604]
- GNAQ (101051855): guanine nucleotide-binding protein G(q) subunit alpha [K04634]
- IFT57 (101039335): intraflagellar transport protein 57 homolog isoform X2 [K04638]
- DCTN1 (101052733): dynactin subunit 1 isoform X6 [K04648]
- BID (101040331): BH3-interacting domain death agonist [K04726]
- RELA (101035406): transcription factor p65 [K04735]
- CHRNA7 (101050618): neuronal acetylcholine receptor subunit alpha-7 [K04809]
- CACNA1B (101049976): voltage-dependent N-type calcium channel subunit alpha-1B [K04849]
- CACNA1C (101040048): voltage-dependent L-type calcium channel subunit alpha-1C isoform X1 [K04850]
- CACNA1D (101043152): voltage-dependent L-type calcium channel subunit alpha-1D isoform X1 [K04851]
- CACNA1F (101034685): voltage-dependent L-type calcium channel subunit alpha-1F [K04853]
- CACNA1S (101042219): voltage-dependent L-type calcium channel subunit alpha-1S [K04857]
- ITPR1 (101029556): inositol 1,4,5-trisphosphate receptor type 1 isoform X1 [K04958]
- ITPR2 (101049881): inositol 1,4,5-trisphosphate receptor type 2 [K04959]
- ITPR3 (101048916): inositol 1,4,5-trisphosphate receptor type 3 [K04960]
- RYR1 (101040405): ryanodine receptor 1 [K04961]
- RYR2 (101044099): ryanodine receptor 2 [K04962]
- RYR3 (101038051): ryanodine receptor 3 [K04963]
- TRPC3 (101054208): short transient receptor potential channel 3 isoform X1 [K04966]
- SLC6A3 (101032424): sodium-dependent dopamine transporter [K05036]
- TNFRSF1B (101040812): tumor necrosis factor receptor superfamily member 1B isoform X2 [K05141]
- GRIA1 (101028413): glutamate receptor 1 isoform X2 [K05197]
- GRIA2 (101037380): glutamate receptor 2 isoform X1 [K05198]
- GRIA3 (101030124): glutamate receptor 3 isoform X2 [K05199]
- GRIA4 (101047430): glutamate receptor 4 isoform X1 [K05200]
- GRIN1 (101054145): glutamate receptor ionotropic, NMDA 1 [K05208]
- GRIN2A (101030380): glutamate receptor ionotropic, NMDA 2A isoform X1 [K05209]
- GRIN2B (101036659): glutamate receptor ionotropic, NMDA 2B [K05210]
- GRIN2C (101040894): glutamate receptor ionotropic, NMDA 2C [K05211]
- GRIN2D (101036810): glutamate receptor ionotropic, NMDA 2D [K05212]
- IL6 (101034757): interleukin-6 [K05405]
- TBK1 (101053608): serine/threonine-protein kinase TBK1 [K05410; EC 2.7.11.10]
- CSF1 (101036115): macrophage colony-stimulating factor 1 isoform X1 [K05453]
- UCHL1 (101052104): ubiquitin carboxyl-terminal hydrolase isozyme L1 [K05611; EC 3.4.19.12]
- PRNP (101039770): major prion protein [K05634]
- PARK7 (101052951): protein DJ-1 isoform X2 [K05687; EC 3.5.1.124]
- PINK1 (101037834): serine/threonine-protein kinase PINK1, mitochondrial [K05688; EC 2.7.11.1]
- ATP2A3 (101036977): LOW QUALITY PROTEIN: sarcoplasmic/endoplasmic reticulum calcium ATPase 3 [K05853; EC 7.2.2.10]
- ATP2A1 (101049289): sarcoplasmic/endoplasmic reticulum calcium ATPase 1 [K05853; EC 7.2.2.10]
- ATP2A2 (101053869): sarcoplasmic/endoplasmic reticulum calcium ATPase 2 [K05853; EC 7.2.2.10]
- PLCB3 (101029401): 1-phosphatidylinositol 4,5-bisphosphate phosphodiesterase beta-3 [K05858; EC 3.1.4.11]
- PLCB4 (101046851): 1-phosphatidylinositol 4,5-bisphosphate phosphodiesterase beta-4 isoform X3 [K05858; EC 3.1.4.11]
- PLCB1 (101047168): 1-phosphatidylinositol 4,5-bisphosphate phosphodiesterase beta-1 isoform X2 [K05858; EC 3.1.4.11]
- PLCB2 (101052271): 1-phosphatidylinositol 4,5-bisphosphate phosphodiesterase beta-2 isoform X1 [K05858; EC 3.1.4.11]
- VDAC1 (101031406): voltage-dependent anion-selective channel protein 1 [K05862]
- 104649961: LOW QUALITY PROTEIN: voltage-dependent anion-selective channel protein 1-like [K05862]
- 101030497: LOW QUALITY PROTEIN: ADP/ATP translocase 2-like [K05863]
- SLC25A31 (101034520): ADP/ATP translocase 4 [K05863]
- 101036833: ADP/ATP translocase 3 [K05863]
- 101037746: LOW QUALITY PROTEIN: ADP/ATP translocase 3-like [K05863]
- SLC25A6 (101039411): ADP/ATP translocase 3 [K05863]
- SLC25A4 (101043018): LOW QUALITY PROTEIN: ADP/ATP translocase 1 [K05863]
- 101048239: LOW QUALITY PROTEIN: ADP/ATP translocase 3-like [K05863]
- PPID (101034414): peptidyl-prolyl isomerase D [K05864; EC 5.2.1.8]
- MFN2 (101041459): mitofusin-2 isoform X1 [K06030; EC 3.6.5.-]
- PPP3R2 (101039659): calcineurin subunit B type 2 [K06268]
- PPP3R1 (104650539): calcineurin subunit B type 1 [K06268]
- ADRM1 (101048232): proteasomal ubiquitin receptor ADRM1 [K06691]
- PSMD9 (101042285): 26S proteasome non-ATPase regulatory subunit 9 isoform X1 [K06693]
- MTOR (101047083): serine/threonine-protein kinase mTOR [K07203; EC 2.7.11.1]
- TUBA4A (101027836): LOW QUALITY PROTEIN: tubulin alpha-4A chain [K07374]
- TUBA8 (101039362): tubulin alpha-8 chain [K07374]
- TUBAL3 (101040729): tubulin alpha chain-like 3 isoform X2 [K07374]
- 101046265: tubulin alpha-1B chain [K07374]
- 101046886: tubulin alpha-1C chain [K07374]
- 101047200: tubulin alpha-1A chain [K07374]
- TUBB3 (101034100): tubulin beta-3 chain [K07375]
- TUBB (101034943): tubulin beta chain [K07375]
- 101036523: tubulin beta-8 chain-like [K07375]
- TUBB1 (101041752): tubulin beta-1 chain [K07375]
- TUBB4A (101043702): tubulin beta-4A chain [K07375]
- 101045575: tubulin beta-2A chain [K07375]
- 101051381: tubulin beta chain-like [K07375]
- TUBB6 (101052315): tubulin beta-6 chain [K07375]
- 101052549: tubulin beta chain [K07375]
- PRPH (101045939): peripherin [K07607]
- KRAS (101047035): GTPase KRas isoform X1 [K07827]
- NRAS (101036877): GTPase NRas [K07828]
- RAB1A (101036042): ras-related protein Rab-1A [K07874]
- RAB5A (101034494): ras-related protein Rab-5A [K07887]
- RAB8A (101052643): ras-related protein Rab-8A [K07901]
- RAB39B (101050095): Ras-related protein Rab-39B [K07925]
- NOX1 (101037120): NADPH oxidase 1 [K08008]
- ULK2 (101047479): serine/threonine-protein kinase ULK2 [K08269; EC 2.7.11.1]
- ATG13 (101046974): autophagy-related protein 13 isoform X4 [K08331]
- PIK3R4 (101052638): phosphoinositide 3-kinase regulatory subunit 4 [K08333; EC 2.7.11.1]
- BECN1 (101034503): beclin-1 isoform X2 [K08334]
- 101040915: beclin-2-like [K08334]
- HTRA2 (101046884): serine protease HTRA2, mitochondrial [K08669; EC 3.4.21.108]
- HSD17B10 (101039788): 3-hydroxyacyl-CoA dehydrogenase type-2 [K08683; EC 1.1.1.35, 1.1.1.178]
- 101033270: cytochrome c [K08738]
- 101034412: cytochrome c [K08738]
- LRRK2 (101046501): leucine-rich repeat serine/threonine-protein kinase 2 [K08844; EC 2.7.11.1]
- ARAF (101043605): serine/threonine-protein kinase A-Raf [K08845; EC 2.7.11.1]
- ERN1 (101028157): serine/threonine-protein kinase/endoribonuclease IRE1 [K08852; EC 2.7.11.1, 3.1.26.-]
- EIF2AK3 (101031964): eukaryotic translation initiation factor 2-alpha kinase 3 [K08860; EC 2.7.11.1]
- CSNK1A1L (101036015): casein kinase I isoform alpha-like [K08957; EC 2.7.11.1]
- CSNK1A1 (101037076): casein kinase I isoform alpha isoform X1 [K08957; EC 2.7.11.1]
- CSNK1E (101049915): casein kinase I isoform epsilon isoform X1 [K08960; EC 2.7.11.1]
- XBP1 (101051328): LOW QUALITY PROTEIN: X-box-binding protein 1 [K09027]
- ATF6 (101043094): cyclic AMP-dependent transcription factor ATF-6 alpha isoform X1 [K09054]
- TRAP1 (101041734): TNF receptor-associated protein 1 [K09488]
- HSPA5 (101050180): 78 kDa glucose-regulated protein [K09490; EC 5.6.1.10]
- PPIF (101032370): peptidyl-prolyl cis-trans isomerase F, mitochondrial [K09565; EC 5.2.1.8]
- KIF5A (101034824): kinesin heavy chain isoform 5A [K10396; EC 5.6.1.3]
- KIF5B (101042531): kinesin-1 heavy chain [K10396; EC 5.6.1.3]
- KIF5C (101054225): kinesin heavy chain isoform 5C [K10396; EC 5.6.1.3]
- KLC4 (101027613): kinesin light chain 4 [K10407]
- KLC1 (101038361): kinesin light chain 1 isoform X8 [K10407]
- KLC2 (101049946): kinesin light chain 2 [K10407]
- KLC3 (101053806): kinesin light chain 3 [K10407]
- DNAH6 (101032817): LOW QUALITY PROTEIN: dynein heavy chain 6, axonemal [K10408]
- DNAH14 (101033795): dynein heavy chain 14, axonemal [K10408]
- DNAH12 (101033827): dynein heavy chain 12, axonemal [K10408]
- DNAH10 (101036778): dynein heavy chain 10, axonemal [K10408]
- DNAH5 (101036871): dynein heavy chain 5, axonemal [K10408]
- 101036962: dynein heavy chain 9, axonemal isoform X1 [K10408]
- DNAH1 (101036993): dynein heavy chain 1, axonemal [K10408]
- DNAH11 (101040385): dynein heavy chain 11, axonemal [K10408]
- DNAH3 (101043871): LOW QUALITY PROTEIN: dynein heavy chain 3, axonemal [K10408]
- DNAH2 (101045363): dynein heavy chain 2, axonemal isoform X1 [K10408]
- DNAH7 (101045963): dynein heavy chain 7, axonemal [K10408]
- DNAH17 (101046215): dynein heavy chain 17, axonemal [K10408]
- DNAH8 (101047637): LOW QUALITY PROTEIN: dynein heavy chain 8, axonemal [K10408]
- DNAI1 (101040116): dynein intermediate chain 1, axonemal isoform X3 [K10409]
- DNALI1 (101050045): axonemal dynein light intermediate polypeptide 1 [K10410]
- DNAL1 (101053071): dynein light chain 1, axonemal [K10411]
- DNAL4 (101044741): dynein light chain 4, axonemal [K10412]
- DCTN2 (101033772): dynactin subunit 2 isoform X2 [K10424]
- DCTN3 (101035768): dynactin subunit 3 [K10425]
- DCTN4 (101046132): dynactin subunit 4 isoform X2 [K10426]
- DCTN5 (101037918): dynactin subunit 5 [K10427]
- DCTN6 (101043693): dynactin subunit 6 [K10428]
- MAP1LC3B (101028665): microtubule-associated proteins 1A/1B light chain 3B [K10435]
- MAP1LC3C (101047075): microtubule-associated proteins 1A/1B light chain 3C [K10435]
- MAP1LC3A (101049912): microtubule-associated proteins 1A/1B light chain 3A [K10435]
- UBE2G1 (101033705): ubiquitin-conjugating enzyme E2 G1 [K10575; EC 2.3.2.23]
- UBE2J1 (101049960): ubiquitin-conjugating enzyme E2 J1 [K10578; EC 2.3.2.23]
- UBA7 (101046237): ubiquitin-activating enzyme E1-like [K10698; EC 6.2.1.45]
- VAPB (101039391): vesicle-associated membrane protein-associated protein B [K10707]
- SHFM1 (101052283): 26S proteasome complex subunit DSS1 isoform X2 [K10881]
- DNAI2 (101050352): dynein intermediate chain 2, axonemal [K11143]
- 101035051: NADH dehydrogenase (ubiquinone) 1 beta subcomplex subunit 11 [K11351]
- NDUFB11 (101039653): NADH dehydrogenase [ubiquinone] 1 beta subcomplex subunit 11, mitochondrial [K11351]
- NDUFA12 (101044072): NADH dehydrogenase [ubiquinone] 1 alpha subcomplex subunit 12 [K11352]
- NDUFA13 (101047340): NADH dehydrogenase [ubiquinone] 1 alpha subcomplex subunit 13 [K11353]
- TOMM40 (101049970): mitochondrial import receptor subunit TOM40 [K11518]
- TOMM40L (101050380): mitochondrial import receptor subunit TOM40 [K11518]
- DERL1 (101047272): Derlin-1 [K11519]
- CDK5R1 (101050024): cyclin-dependent kinase 5 activator 1 [K11716]
- DLG4 (101027754): discs large protein 4 [K11828]
- ATXN3L (101036136): putative ataxin-3-like protein [K11863; EC 3.4.22.-]
- ATXN3 (101043060): LOW QUALITY PROTEIN: ataxin-3 [K11863; EC 3.4.22.-]
- PTGS2 (101027603): prostaglandin G/H synthase 2 [K11987; EC 1.14.99.1]
- CHMP2B (101050656): charged multivesicular body protein 2b [K12192]
- TANK (101044125): TRAF family member-associated NF-kappa-B activator isoform X2 [K12650]
- FUS (101037596): RNA-binding protein FUS [K13098]
- 101046669: RNA-binding protein FUS [K13098]
- NOS1 (101034544): nitric oxide synthase, brain [K13240; EC 1.14.13.39]
- NOS2 (101041016): nitric oxide synthase, inducible isoform X1 [K13241; EC 1.14.13.39]
- VCP (101031350): transitional endoplasmic reticulum ATPase [K13525]
- BAK1 (101041291): bcl-2 homologous antagonist/killer [K14021]
- SQSTM1 (101029448): sequestosome-1 isoform X1 [K14381]
- VDAC2 (101038914): voltage-dependent anion-selective channel protein 2 [K15040]
- VDAC3 (101045138): voltage-dependent anion-selective channel protein 3 isoform X2 [K15041]
- PDYN (101047219): proenkephalin-B [K15840]
- ACTR1B (101035859): beta-centractin [K16575]
- ACTR1A (101051770): alpha-centractin [K16575]
- ACTR10 (101035279): actin-related protein 10 [K16576]
- RB1CC1 (101048922): LOW QUALITY PROTEIN: RB1-inducible coiled-coil protein 1 [K17589]
- ZFYVE1 (101054238): zinc finger FYVE domain-containing protein 1 [K17603]
- ATG14 (101032849): beclin 1-associated autophagy-related key regulator [K17889]
- ATG2A (101031928): autophagy-related protein 2 [K17906]
- ATG2B (101044943): autophagy-related protein 2 [K17906]
- WIPI1 (101032537): autophagy-related protein 18 [K17908]
- WIPI2 (101035498): autophagy-related protein 18 [K17908]
- AMBRA1 (101046668): activating molecule in BECN1-regulated autophagy protein 1 [K17985]
- SPG11 (101046203): spatacsin [K19026]
- PRKCB (101039384): protein kinase C beta type isoform X1 [K19662; EC 2.7.11.13]
- PRKCG (101032613): protein kinase C gamma type [K19663; EC 2.7.11.13]
- AGER (101043104): advanced glycosylation end product-specific receptor isoform X1 [K19722]
- ATG101 (101040731): autophagy-related protein 101 [K19730]
- OPTN (101042692): optineurin [K19946]
- 101045815: optineurin [K19946]
- SIGMAR1 (101036072): sigma non-opioid intracellular receptor [K20719]
- MCU (101031167): calcium uniporter protein, mitochondrial [K20858]
- 101028365: nuclear receptor-binding factor 2 [K21246]
- NRBF2 (101047052): nuclear receptor-binding factor 2 [K21246]
- MFN1 (101033894): mitofusin-1 [K21356; EC 3.6.5.-]
- ULK1 (101030459): serine/threonine-protein kinase ULK1 [K21357; EC 2.7.11.1]
- 101052306: cytochrome b-245 heavy chain [K21421; EC 1.-.-.-]
- NOX4 (101043985): NADPH oxidase 4 isoform X1 [K21423; EC 1.6.3.-]
- FIG4 (101045189): phosphatidylinositol 3,5-bisphosphate 5-phosphatase [K22913; EC 3.1.3.-]
- TARDBP (101048031): TAR DNA-binding protein 43 [K23600]
- 101041489: guanine nucleotide exchange protein C9orf72 [K23609]
- WDR41 (101047409): WD repeat-containing protein 41 [K23610]
- SMCR8 (101048432): guanine nucleotide exchange protein SMCR8 [K23611]
- ATXN1L (101031424): ataxin-1 [K23616]
- ATXN1 (101038016): ataxin-1 [K23616]
- ATXN2 (101048648): ataxin-2 [K23625]
- 101050764: ataxin-2 [K23625]
- SPTBN2 (101050402): spectrin beta chain, non-erythrocytic 2 [K23932]

The pathway described above: Pathways of neurodegeneration - multiple diseases - Saimiri boliviensis boliviensis (Bolivian squirrel monkey)
KEGG pathway sbq05022
